# Coenzyme metabolism > iron-sulfur cluster assembly machinery > mitochondrial ISC system > export machinery

Organism: Spirodela polyrhiza
Source: MapMan bin assignment (PLAZA 5.0)

Coenzyme metabolism > iron-sulfur cluster assembly machinery > mitochondrial ISC system > export machinery > transport protein (ATM) (1):
- Spipo29G0011400

Coenzyme metabolism > iron-sulfur cluster assembly machinery > mitochondrial ISC system > export machinery > sulfhydryl oxidase (ERV1) (1):
- Spipo24G0007100

Identifier: 7.11.2.3
Parent bin: Coenzyme metabolism > iron-sulfur cluster assembly machinery > mitochondrial ISC system
Child terms with annotated genes: Coenzyme metabolism > iron-sulfur cluster assembly machinery > mitochondrial ISC system > export machinery > transport protein (ATM) (1); Coenzyme metabolism > iron-sulfur cluster assembly machinery > mitochondrial ISC system > export machinery > sulfhydryl oxidase (ERV1) (1)
